Carbohydrate-active enzymes of one genome, by CAZy family (locus or protein name [GenBank protein]).
Glycoside Hydrolases (GH) in 61 proteins; GlycosylTransferases (GT) in 90 proteins; Polysaccharide Lyases (PL) in 4 proteins; Carbohydrate Esterases (CE) in 7 proteins; Auxiliary Activitys (AA) in 19 proteins; Carbohydrate-Binding Modules (CBM) in 10 proteins

GH3
  JCM8202v2_003421 [BGP55814.1]
  JCM8202v2_001055 [BGP53496.1]
  JCM8202v2_000675 [BGP53116.1]
GH5
  JCM8202v2_002149 [BGP54562.1]
  JCM8202v2_006000 [BGP58339.1]
  JCM8202v2_001439 [BGP53867.1]
  JCM8202v2_006246 [BGP58577.1]
  JCM8202v2_001460 [BGP53888.1]
  JCM8202v2_004827 [BGP57187.1]
  JCM8202v2_001473 [BGP53901.1]
  JCM8202v2_006255 [BGP58586.1]
  JCM8202v2_003574 [BGP55967.1]
GH13
  JCM8202v2_005007 [BGP57366.1]
GH13+GH133
  JCM8202v2_000069 (Gdb1) [BGP52515.1]
GH15
  JCM8202v2_004722 [BGP57084.1]
  JCM8202v2_002894 [BGP55296.1]
GH16
  JCM8202v2_003376 [BGP55769.1]
  JCM8202v2_005014 [BGP57373.1]
  JCM8202v2_002251 [BGP54664.1]
  JCM8202v2_001826 (fragment) [BGP54249.1]
  JCM8202v2_004828 [BGP57188.1]
  JCM8202v2_005060 [BGP57419.1]
  JCM8202v2_005013 [BGP57372.1]
  JCM8202v2_002829 (fragment) [BGP55231.1]
  JCM8202v2_000318 [BGP52761.1]
GH17
  JCM8202v2_004139 [BGP56518.1]
GH18
  JCM8202v2_002860 (Cht4) [BGP55262.1]
  JCM8202v2_000175 (Frs2) [BGP52619.1]
  JCM8202v2_002260 [BGP54673.1]
  JCM8202v2_002402 (fragment) [BGP54815.1]
GH20
  JCM8202v2_004241 [BGP56613.1]
GH23
  JCM8202v2_002509 [BGP54922.1]
GH26
  JCM8202v2_005847 [BGP58186.1]
  JCM8202v2_000320 [BGP52763.1]
  JCM8202v2_004834 [BGP57194.1]
  JCM8202v2_006274 (fragment) [BGP58605.1]
GH31
  JCM8202v2_003165 (Rot2) [BGP55560.1]
GH32
  JCM8202v2_004034 (Inv1) [BGP56416.1]
GH36
  JCM8202v2_001161 [BGP53602.1]
GH37
  JCM8202v2_002070 (Nth1_2) [BGP54489.1]
GH38
  JCM8202v2_004741 (Ams1) [BGP57101.1]
GH47
  JCM8202v2_005851 [BGP58190.1]
  JCM8202v2_006161 [BGP58492.1]
  JCM8202v2_001853 (Mns1) [BGP54276.1]
GH63
  JCM8202v2_004555 (Cwh41) [BGP56919.1]
GH65+CBM32
  JCM8202v2_003820 (Ath1) [BGP56207.1]
GH71
  JCM8202v2_001321 (Agn1) [BGP53751.1]
GH78
  JCM8202v2_003060 [BGP55456.1]
GH85
  JCM8202v2_002342 (Aro2) [BGP54755.1]
GH128
  JCM8202v2_002514 [BGP54927.1]
  JCM8202v2_006112 [BGP58443.1]
GH152
  JCM8202v2_002016 [BGP54437.1]
  JCM8202v2_003678 [BGP56067.1]
  JCM8202v2_000438 (fragment) [BGP52881.1]
GHnc
  JCM8202v2_001459 [BGP53887.1]
  JCM8202v2_006316 [BGP58647.1]
  JCM8202v2_005320 [BGP57673.1]
  JCM8202v2_004375 [BGP56745.1]
GT1
  JCM8202v2_002553 (Alg14) (fragment) [BGP54965.1]
  JCM8202v2_000870 (Atg26) [BGP53311.1]
  JCM8202v2_003736 (Alg13) [BGP56125.1]
GT2
  JCM8202v2_003039 (Alg5) [BGP55436.1]
  JCM8202v2_002133 (Chs3) [BGP54547.1]
  JCM8202v2_000575 [BGP53018.1]
  JCM8202v2_003621 [BGP56014.1]
  JCM8202v2_001900 [BGP54323.1]
  JCM8202v2_000734 [BGP53175.1]
  JCM8202v2_004638 [BGP57002.1]
  JCM8202v2_002285 [BGP54698.1]
  JCM8202v2_003412 [BGP55805.1]
  JCM8202v2_004356 [BGP56726.1]
  JCM8202v2_004431 (Chs4_2) [BGP56800.1]
GT2+GT4
  JCM8202v2_005861 [BGP58200.1]
  JCM8202v2_001966 [BGP54389.1]
GT3
  JCM8202v2_005516 (Gsy1) (fragment) [BGP57867.1]
GT4
  JCM8202v2_003715 [BGP56104.1]
  JCM8202v2_001217 (Alg2) [BGP53650.1]
  JCM8202v2_003009 (Spt14) [BGP55406.1]
  JCM8202v2_004502 (Alg11) [BGP56869.1]
  JCM8202v2_004994 [BGP57353.1]
GT4+GT2
  JCM8202v2_003842 [BGP56229.1]
GT8
  JCM8202v2_002385 [BGP54798.1]
  JCM8202v2_002264 (Glg2) [BGP54677.1]
GT8+GT64
  JCM8202v2_005963 [BGP58302.1]
GT15
  JCM8202v2_001650 [BGP54078.1]
  JCM8202v2_005587 [BGP57933.1]
  JCM8202v2_001705 (fragment) [BGP54131.1]
GT17
  JCM8202v2_001593 [BGP54021.1]
GT20
  JCM8202v2_003740 [BGP56129.1]
  JCM8202v2_005146 (Tps1) [BGP57502.1]
GT21
  JCM8202v2_001579 (Hsx11) [BGP54007.1]
GT22
  JCM8202v2_004200 (Smp3) [BGP56575.1]
  JCM8202v2_002094 (Alg9) [BGP54511.1]
  JCM8202v2_005100 (Gpi10) (fragment) [BGP57456.1]
  JCM8202v2_006077 (Ecm39) [BGP58408.1]
GT24
  JCM8202v2_000219 (Kre5) [BGP52663.1]
GT31
  JCM8202v2_001614 [BGP54042.1]
  JCM8202v2_001547 [BGP53975.1]
  JCM8202v2_003750 [BGP56139.1]
GT31+GT32
  JCM8202v2_000094 [BGP52539.1]
GT32
  JCM8202v2_000205 [BGP52649.1]
  JCM8202v2_000729 [BGP53170.1]
GT33
  JCM8202v2_004676 (Alg1) (fragment) [BGP57038.1]
GT35
  JCM8202v2_002503 (Gph1) [BGP54916.1]
GT39
  JCM8202v2_002895 (Pmt4) [BGP55297.1]
  JCM8202v2_000719 (Pmt2) [BGP53160.1]
GT41
  JCM8202v2_000641 [BGP53082.1]
GT43
  JCM8202v2_005868 [BGP58207.1]
GT47
  JCM8202v2_001535 [BGP53963.1]
  JCM8202v2_000767 [BGP53208.1]
GT48
  JCM8202v2_000934 (Fks1) [BGP53375.1]
GT49
  JCM8202v2_000502 [BGP52945.1]
GT50
  JCM8202v2_004490 (Gpi14) (fragment) [BGP56857.1]
GT57
  JCM8202v2_003425 (Alg8) (fragment) [BGP55818.1]
  JCM8202v2_005869 (Iqg1) [BGP58208.1]
GT58
  JCM8202v2_006241 (Alg3) [BGP58572.1]
GT59
  JCM8202v2_006028 (Alg10) [BGP58367.1]
GT64
  JCM8202v2_002211 (fragment) [BGP54624.1]
  JCM8202v2_002871 [BGP55273.1]
  JCM8202v2_005968 [BGP58307.1]
GT66
  JCM8202v2_002792 (Stt3) [BGP55195.1]
GT69
  JCM8202v2_003551 (fragment) [BGP55944.1]
  JCM8202v2_003397 [BGP55790.1]
GT71
  JCM8202v2_004537 [BGP56901.1]
  JCM8202v2_003387 [BGP55780.1]
  JCM8202v2_005827 [BGP58166.1]
  JCM8202v2_000239 [BGP52683.1]
GT90
  JCM8202v2_003415 (Kdelc1) [BGP55808.1]
  JCM8202v2_005893 [BGP58232.1]
  JCM8202v2_003275 [BGP55670.1]
  JCM8202v2_005922 [BGP58261.1]
  JCM8202v2_005894 [BGP58233.1]
  JCM8202v2_003373 [BGP55766.1]
  JCM8202v2_003142 [BGP55537.1]
  JCM8202v2_003338 [BGP55731.1]
  JCM8202v2_003378 [BGP55771.1]
  JCM8202v2_003211 [BGP55606.1]
GT139
  JCM8202v2_000705 (fragment) [BGP53146.1]
GTnc
  JCM8202v2_005217 [BGP57573.1]
  JCM8202v2_005856 [BGP58195.1]
  JCM8202v2_005947 (Mrpl4_2) [BGP58286.1]
  JCM8202v2_005012 [BGP57371.1]
  JCM8202v2_005916 [BGP58255.1]
PL14
  JCM8202v2_001293 [BGP53723.1]
  JCM8202v2_005213 [BGP57569.1]
  JCM8202v2_002270 [BGP54683.1]
PL35
  JCM8202v2_002649 [BGP55055.1]
CE4
  JCM8202v2_000761 [BGP53202.1]
  JCM8202v2_000772 [BGP53213.1]
  JCM8202v2_003888 [BGP56273.1]
  JCM8202v2_004783 (Cda2) [BGP57143.1]
  JCM8202v2_005768 [BGP58111.1]
  JCM8202v2_004758 [BGP57118.1]
CEnc
  JCM8202v2_006327 [BGP58658.1]
AA1
  JCM8202v2_001530 (Fet3_1) (fragment) [BGP53958.1]
  JCM8202v2_004643 [BGP57007.1]
  JCM8202v2_001532 (Fet3_2) (fragment) [BGP53960.1]
  JCM8202v2_004729 (fragment) [BGP57091.1]
  JCM8202v2_001534 (Fet3_3) [BGP53962.1]
AA2
  JCM8202v2_003717 (Ccp1) [BGP56106.1]
  JCM8202v2_005936 (Ccp2) [BGP58275.1]
AA3
  JCM8202v2_001844 [BGP54267.1]
AA5
  JCM8202v2_001038 [BGP53479.1]
  JCM8202v2_001000 [BGP53441.1]
AA6
  JCM8202v2_003352 [BGP55745.1]
AA7
  JCM8202v2_004445 [BGP56814.1]
AA11
  JCM8202v2_000026 [BGP52472.1]
  JCM8202v2_000890 [BGP53331.1]
AA14
  JCM8202v2_005789 (fragment) [BGP58130.1]
  JCM8202v2_003802 (fragment) [BGP56190.1]
  JCM8202v2_005790 (fragment) [BGP58131.1]
AAnc
  JCM8202v2_003235 [BGP55630.1]
CBM1+CBM1
  JCM8202v2_002213 [BGP54626.1]
CBM18+GH16
  JCM8202v2_001700 (Utr2) [BGP54126.1]
CBM21
  JCM8202v2_001291 [BGP53721.1]
CBM48
  JCM8202v2_002313 (Gal83) [BGP54726.1]
  JCM8202v2_003413 (Crp1) (fragment) [BGP55806.1]
CBM48+GH13
  JCM8202v2_000295 (Glc3) [BGP52739.1]
CBM50
  JCM8202v2_003528 [BGP55921.1]
CBMnc+CBM1+CBM1+AA1
  JCM8202v2_003831 (fragment) [BGP56218.1]

This is Rhodotorula sphaerocarpa JCM8202.